Metabolic network seed_Opt224308_1 of Bacillus subtilis (strain 168): one group of reactions.

- trans-4-Hydroxy-L-proline:NAD+ 5-oxidoreductase (rxn02356): NADH + 2 H(+) + (3R,5S)-1-pyrroline-3-hydroxy-5-carboxylate <=> NAD(+) + trans-4-hydroxy-L-proline [cytoplasm]. Genes: peg.1293
- trans-4-Hydroxy-L-proline:NADP+ 5-oxidoreductase (rxn02358): NADP(+) + trans-4-hydroxy-L-proline <=> NADPH + 2 H(+) + (3R,5S)-1-pyrroline-3-hydroxy-5-carboxylate [cytoplasm]. Genes: peg.1293
- L-Proline:NADP+ 5-oxidoreductase (rxn00931): L-proline + NADP(+) <=> (S)-1-pyrroline-5-carboxylate + NADPH + 2 H(+) [cytoplasm]. Genes: peg.1852 or peg.2385 or peg.1293 or peg.2563
- L-Proline:NAD+ 5-oxidoreductase (rxn00929): L-proline + NAD(+) <=> NADH + (S)-1-pyrroline-5-carboxylate + 2 H(+) [cytoplasm]. Genes: peg.1852 or peg.2385 or peg.1293
- 5-methyltetrahydrofolate:NAD+ oxidoreductase (rxn04954): NADH + (6R)-5,10-methylene-5,6,7,8-tetrahydrofolate + H(+) <=> (6S)-5-methyl-5,6,7,8-tetrahydrofolate + NAD(+) [cytoplasm]. Genes: peg.1101
- 5-methyltetrahydrofolate:NADP+ oxidoreductase (rxn00910): (6R)-5,10-methylene-5,6,7,8-tetrahydrofolate + NADPH + H(+) <=> (6S)-5-methyl-5,6,7,8-tetrahydrofolate + NADP(+) [cytoplasm]. Genes: peg.1101
- trans-4-Hydroxy-L-proline:(acceptor) oxidoreductase (rxn02359): FADH2 + 3 H(+) + (3R,5S)-1-pyrroline-3-hydroxy-5-carboxylate <=> FAD + trans-4-hydroxy-L-proline [cytoplasm]. Genes: peg.321 or peg.3290
- 5,6,7,8-tetrahydrobiopterin:NAD+ oxidoreductase (rxn01313): NADH + H(+) + (6R)-L-erythro-6,7-dihydrobiopterin <=> (6R)-L-erythro-5,6,7,8-tetrahydrobiopterin + NAD(+) [cytoplasm]. Genes: peg.548 or peg.566 or peg.1959 or peg.783
- 5,6,7,8-tetrahydrobiopterin:NADP+ oxidoreductase (rxn01314): (6R)-L-erythro-5,6,7,8-tetrahydrobiopterin + NADP(+) <=> NADPH + H(+) + (6R)-L-erythro-6,7-dihydrobiopterin [cytoplasm]. Genes: peg.548 or peg.566 or peg.1959 or peg.783
- 5,10-methylenetetrahydrofolate:NADP+ oxidoreductase (rxn00907): (6R)-5,10-methylene-5,6,7,8-tetrahydrofolate + NADP(+) <=> (6R)-5,10-methenyltetrahydrofolate + NADPH [cytoplasm]. Genes: peg.2435
- 5,6,7,8-tetrahydrofolate:NADP+ oxidoreductase (rxn00686): (6S)-5,6,7,8-tetrahydrofolate + NADP(+) <=> NADPH + H(+) + 7,8-dihydrofolate [cytoplasm]. Genes: peg.2187
- Proline dehydrogenase (rxn09188): FADH2 + (S)-1-pyrroline-5-carboxylate + 3 H(+) <=> L-proline + FAD [cytoplasm]. Genes: peg.321 or peg.3290
- FMNH2:NADP+ oxidoreductase (rxn03975): FMN + NADPH => FMNH2 + NADP(+) + H(+) [cytoplasm]. Genes: peg.387
- dihydrofolate:NADP+ oxidoreductase (rxn01602): NADP(+) + 7,8-dihydrofolate <=> NADPH + H(+) + folate [cytoplasm]. Genes: peg.2187

Group: Oxidoreductases: acting on the CH-NH group of donors (EC 1.5)
